Clusters of the STRING functional association network
Organism: Phoenix dactylifera

Mixed, incl. Rhamnogalacturonate lyase family, and Triglyceride catabolic process: LOC103697119, LOC103697422, LOC103698541, LOC103701115, LOC103701910, LOC103702685, LOC103703438, LOC103709283, LOC103709872, LOC103710478, LOC103711872, LOC103714238, LOC103715251, LOC103719014, LOC103722290, LOC103701175, LOC103701173, LOC103705583, LOC103711029
Mixed, incl. Rhamnogalacturonate lyase family, and Triglyceride catabolic process: LOC103697119, LOC103701115, LOC103701910, LOC103702685, LOC103710478, LOC103711872, LOC103714238, LOC103719014, LOC103722290, LOC103701175, LOC103701173, LOC103705583, LOC103711029
Mixed, incl. Rhamnogalacturonate lyase family, and Vacuolar protein sorting-associated protein 62: LOC103701115, LOC103702685, LOC103710478, LOC103711872, LOC103714238, LOC103719014, LOC103722290, LOC103711029
Mixed, incl. GDP-D-glucose phosphorylase activity, and Mitochondrial ribosome: LOC103696246, LOC103696327, LOC103696333, LOC103697815, LOC103698376, LOC103698406, LOC103698731, LOC103699901, LOC103700830, LOC103700917, LOC103700988, LOC103701012, LOC103703531, LOC103703818, LOC103704205, LOC103706032, LOC103706410, LOC103706671, LOC103708676, LOC103709737, LOC103709717, LOC103711043, LOC103711319, LOC103711827, LOC103714753, LOC103715138, LOC103715940, LOC103717173, LOC103718282, LOC103719197, LOC103720585, LOC103696441, LOC103702535, LOC103712687, LOC103718834, LOC103722091, LOC103720570, rpl5, rps3-2, rps4-2, rps11-2
Mixed, incl. Fusaric acid resistance protein family, and RWP-RK domain: LOC103697057, LOC103702487, LOC103720605, LOC103723494, LOC103723609, LOC103716990
Mixed, incl. Mitochondrial ribosome, and This domain is found in fungal proteins and contains a conserved IGR motif. Its function is unknown.: LOC103696327, LOC103697815, LOC103698376, LOC103698406, LOC103698731, LOC103699901, LOC103700988, LOC103701012, LOC103703531, LOC103703818, LOC103704205, LOC103706410, LOC103706671, LOC103708676, LOC103709737, LOC103709717, LOC103711043, LOC103711319, LOC103711827, LOC103714753, LOC103715138, LOC103715940, LOC103718282, LOC103719197, LOC103720585, LOC103696441, LOC103702535, LOC103712687, LOC103718834, LOC103722091, LOC103720570, rpl5, rps3-2, rps4-2, rps11-2
Mixed, incl. Lumenal side of membrane, and Subtilase family: LOC103695476, LOC103695751, LOC103699310, LOC103702309, LOC103705546, LOC103705526, LOC103706757, LOC103706936, LOC103708794, LOC103709379, LOC103710140, LOC103712153, LOC103714043, LOC103715213, LOC103717056, LOC103717401, LOC103719632, LOC103720105, LOC103721373, LOC103721370, LOC103721369, LOC103721372, LOC103721974, LOC103722758, LOC103723718, LOC103698645, LOC108511419, LOC103721371, LOC103704398, LOC103721973
Mixed, incl. Lumenal side of membrane, and Subtilase family: LOC103695476, LOC103695751, LOC103699310, LOC103702309, LOC103705546, LOC103705526, LOC103706757, LOC103708794, LOC103710140, LOC103712153, LOC103715213, LOC103717401, LOC103719632, LOC103720105, LOC103721373, LOC103721370, LOC103721369, LOC103721372, LOC103721974, LOC103722758, LOC103698645, LOC103704398, LOC103721973
Mixed, incl. Lumenal side of membrane, and Subtilase family: LOC103695476, LOC103695751, LOC103699310, LOC103702309, LOC103705546, LOC103705526, LOC103706757, LOC103708794, LOC103710140, LOC103712153, LOC103715213, LOC103717401, LOC103720105, LOC103721974, LOC103722758, LOC103698645, LOC103704398, LOC103721973
Mixed, incl. Lumenal side of membrane, and Protein of unknown function (DUF642): LOC103695476, LOC103695751, LOC103702309, LOC103705526, LOC103706757, LOC103708794, LOC103715213, LOC103717401, LOC103722758, LOC103698645, LOC103704398
Mixed, incl. Beta-L-arabinofuranosidase, GH127, and Protein of unknown function (DUF642): LOC103702309, LOC103706757, LOC103708794, LOC103715213, LOC103704398
Lumenal side of membrane, and Leucine Rich repeats (2 copies): LOC103695751, LOC103705526, LOC103717401, LOC103722758, LOC103698645
Subtilase family: LOC103699310, LOC103710140, LOC103712153, LOC103720105, LOC103721974
Mixed, incl. Mitochondrial ribosome, and Ribosomal proteins 50S L24/mitochondrial 39S L24: LOC103696327, LOC103697815, LOC103698376, LOC103698731, LOC103699901, LOC103700988, LOC103703531, LOC103703818, LOC103704205, LOC103706410, LOC103708676, LOC103709737, LOC103709717, LOC103711319, LOC103711827, LOC103715138, LOC103715940, LOC103718282, LOC103719197, LOC103720585, LOC103696441, LOC103702535, LOC103712687, LOC103718834, LOC103722091, LOC103720570, rpl5, rps3-2, rps4-2, rps11-2
Golgi cis cisterna, and Ring finger: LOC103706936, LOC103714043, LOC103717056, LOC103723718, LOC108511419
Mostly uncharacterized, incl. 5S rDNA binding, and Protein FAM135: LOC103696217, LOC103696278, LOC103696412, LOC103696593, LOC103697551, LOC103701215, LOC103701885, LOC103701932, LOC103702201, LOC103703178, LOC103703791, LOC103704687, LOC103705839, LOC103706984, LOC103707708, LOC103708597, LOC103709345, LOC103709336, LOC103709896, LOC103710976, LOC103711607, LOC103712352, LOC103713316, LOC103714273, LOC103714423, LOC103714979, LOC103715425, LOC103716265, LOC103716687, LOC103717530, LOC103718412, LOC103718682, LOC103719162, LOC103719830, LOC103719958, LOC103720151, LOC103720485, LOC103720977, LOC103721443, LOC103722665, LOC103723297, LOC103723626, LOC103724113, LOC103697887, LOC103703118, LOC103703136, LOC108511262, LOC103707212, LOC103709984, LOC103713628, LOC103715506, LOC103717628, LOC103720978, LOC103712455, LOC103719286
Mostly uncharacterized, incl. 5S rDNA binding, and Protein FAM135: LOC103696278, LOC103696593, LOC103697551, LOC103701215, LOC103701885, LOC103701932, LOC103702201, LOC103703178, LOC103703791, LOC103704687, LOC103705839, LOC103707708, LOC103709345, LOC103709896, LOC103710976, LOC103711607, LOC103713316, LOC103714979, LOC103715425, LOC103716265, LOC103716687, LOC103717530, LOC103718412, LOC103718682, LOC103719162, LOC103719830, LOC103719958, LOC103720485, LOC103720977, LOC103722665, LOC103723297, LOC103723626, LOC103724113, LOC103703118, LOC108511262, LOC103707212, LOC103709984, LOC103715506, LOC103717628, LOC103720978, LOC103712455, LOC103719286
Mostly uncharacterized, incl. 5S rDNA binding, and Protein FAM135: LOC103696278, LOC103696593, LOC103697551, LOC103701215, LOC103701885, LOC103701932, LOC103702201, LOC103703178, LOC103704687, LOC103705839, LOC103709345, LOC103709896, LOC103710976, LOC103711607, LOC103716265, LOC103718682, LOC103719162, LOC103719830, LOC103719958, LOC103720485, LOC103720977, LOC103722665, LOC103723297, LOC103723626, LOC103703118, LOC103707212, LOC103709984, LOC103715506, LOC103717628, LOC103720978, LOC103712455
Mostly uncharacterized, incl. Protein FAM135 , and Electron transfer DM13: LOC103696278, LOC103696593, LOC103697551, LOC103701215, LOC103701932, LOC103702201, LOC103703178, LOC103710976, LOC103711607, LOC103716265, LOC103719162, LOC103719958, LOC103720485, LOC103720977, LOC103722665, LOC103723626, LOC103707212, LOC103715506, LOC103717628, LOC103720978, LOC103712455
Mixed, incl. Protein FAM135 , and 2-5 RNA ligase superfamily: LOC103701215, LOC103703178, LOC103710976, LOC103719162, LOC103719958, LOC103723626, LOC103715506, LOC103712455
Mixed, incl. Ribosomal proteins 50S L24/mitochondrial 39S L24, and Mitochondrial ribosome: LOC103696327, LOC103697815, LOC103698376, LOC103698731, LOC103699901, LOC103700988, LOC103703531, LOC103703818, LOC103706410, LOC103708676, LOC103709717, LOC103711319, LOC103711827, LOC103715940, LOC103718282, LOC103719197, LOC103720585, LOC103702535, LOC103712687, LOC103718834, LOC103720570, rpl5, rps3-2, rps4-2, rps11-2
Electron transfer DM13, and Ataxin 2 SM domain: LOC103696278, LOC103696593, LOC103720977, LOC103717628, LOC103720978
Mixed, incl. Mitochondrial ribosome, and RNA-binding S4 domain: LOC103696327, LOC103697815, LOC103698376, LOC103698731, LOC103699901, LOC103700988, LOC103703531, LOC103706410, LOC103711319, LOC103711827, LOC103715940, LOC103718282, LOC103702535, LOC103712687, LOC103718834, LOC103720570, rpl5, rps3-2, rps4-2, rps11-2
Mixed, incl. 5S rDNA binding, and GTP phosphohydrolase activity: LOC103701885, LOC103704687, LOC103705839, LOC103709896, LOC103718682, LOC103723297
Mixed, incl. Elongator subunit Iki1, and CorA-like Mg2+ transporter protein: LOC103703791, LOC103713316, LOC103714979, LOC103715425, LOC103716687, LOC108511262, LOC103719286
Mostly uncharacterized, incl. RNA-binding S4 domain, and Ribosomal protein S11: LOC103697815, LOC103698376, LOC103698731, LOC103699901, LOC103703531, LOC103711827, LOC103718282, LOC103702535, LOC103712687, LOC103718834, LOC103720570, rpl5, rps3-2, rps4-2, rps11-2
Mixed, incl. BAH domain, and Zinc finger, C3HC4 type (RING finger): LOC103696217, LOC103696412, LOC103706984, LOC103708597, LOC103709336, LOC103712352, LOC103714273, LOC103714423, LOC103720151, LOC103721443, LOC103697887, LOC103703136, LOC103713628
Mixed, incl. BAH domain, and Mitochondrial glycoprotein: LOC103696217, LOC103696412, LOC103714423, LOC103721443, LOC103697887, LOC103713628
Mixed, incl. Ribosomal L32p protein family, and Ribosomal L18 of archaea, bacteria, mitoch. and chloroplast: LOC103703531, LOC103711827, LOC103718282, LOC103702535, LOC103718834
Mixed, incl. Beige/BEACH domain, and TRAM, LAG1 and CLN8 homology domains.: LOC103696572, LOC103697194, LOC103708895, LOC103716260, LOC103717754, LOC103718018, LOC103722954, LOC103723306, LOC103708479, LOC113463699, LOC103721591
Mixed, incl. Beige/BEACH domain, and Early endosome to late endosome transport: LOC103708895, LOC103716260, LOC103723306, LOC103708479, LOC113463699, LOC103721591
Mixed, incl. Autophagosome, and Regulation of apoptotic process: LOC103698611, LOC103701780, LOC103703108, LOC103708052, LOC103708561, LOC103709079, LOC103709865, LOC103710724, LOC103715622, LOC103718297, LOC103718560, LOC103718732, LOC103719647, LOC103698621, LOC103702387, LOC103701510, LOC103717448, LOC103695643
Mixed, incl. Metabolite repair, and Regulation of apoptotic process: LOC103698611, LOC103701780, LOC103703108, LOC103708052, LOC103708561, LOC103709079, LOC103709865, LOC103718297, LOC103718560, LOC103718732, LOC103719647, LOC103702387, LOC103695643
Regulation of apoptotic process, and Fucose metabolism: LOC103701780, LOC103708052, LOC103718297, LOC103718560, LOC103718732
Mixed, incl. BAG domain, and Embryo-specific protein 3, (ATS3): LOC103696214, LOC103696903, LOC103698499, LOC103700890, LOC103701037, LOC103701101, LOC103702687, LOC103703822, LOC103710038, LOC103711137, LOC103711136, LOC103716868, LOC103716869, LOC103716992, LOC103719556, LOC103721882, LOC103722772, LOC103699806, LOC113461835, LOC103720923
Mixed, incl. BAG domain, and Transport and Golgi organisation 2: LOC103696214, LOC103698499, LOC103700890, LOC103701037, LOC103701101, LOC103703822, LOC103710038, LOC103711137, LOC103711136, LOC103716868, LOC103716869, LOC103721882, LOC103722772, LOC103720923
Mixed, incl. Transport and Golgi organisation 2: LOC103698499, LOC103701037, LOC103701101, LOC103703822, LOC103720923
BAG domain: LOC103696214, LOC103711137, LOC103711136, LOC103716869, LOC103722772
Embryo-specific protein 3, (ATS3), and Cellular response to sulfate starvation: LOC103696903, LOC103702687, LOC103716992, LOC103699806, LOC113461835
Mixed, incl. TBC/RABGAPs, and Cristae formation: LOC103703984, LOC103703972, LOC103707402, LOC103707407, LOC103707730, LOC103708463, LOC103708747, LOC103710496, LOC103712132, LOC103712301, LOC103715644, LOC103715859, LOC103717165, LOC103717912, LOC103718212, LOC103719386, LOC103720328, LOC103722254, LOC103723845, LOC103698074, LOC103706885, LOC103707879, LOC103710627, LOC103718554, LOC103724120
